GMP biosynthesis in Cryobacterium tepidiphilum

Class: Purine metabolism. Proteins placed by automatic annotation (unreviewed entries).

Sub-pathway: GMP from XMP (L-Gln route)
Step 1 of 1: GMP synthase (glutamine-hydrolyzing) (EC 6.3.5.2). Genes: guaA (EEJ31_05320, A0A3M8LEM8)
  XMP + L-glutamine + ATP + H2O = GMP + L-glutamate + AMP + diphosphate + 2 H(+) [RHEA:11680]
